Organism: Panicum hallii
Source: MapMan bin assignment (PLAZA 5.0)

Genes assigned to this bin (1):
- Pahal.8G057400

MapMan bin: External stimuli response > pathogen > effector-triggered immunity (ETI) network > EDS1-PAD4/SAG101 signalling heterodimers > component PAD4
Identifier: 26.9.2.4.2
Parent bin: External stimuli response > pathogen > effector-triggered immunity (ETI) network > EDS1-PAD4/SAG101 signalling heterodimers
